Organism: Zea mays B97
Source: MaizeGDB_E2P2_B97 E2P2 pathway table (computationally predicted pathway/genome database)

Steps:
1. H+ + L-serine => ethanolamine + CO2 (EC 4.1.1)
   no enzyme is linked to this step in the database
2. ethanolamine + ATP => H+ + O-phosphoethanolamine + ADP (EC 2.7.1.82)
   enzyme: ethanolamine kinase, encoded by Zm00018ab028950, Zm00018ab102390, Zm00018ab160040, Zm00018ab215810, Zm00018ab307880, Zm00018ab329230, Zm00018ab353770, Zm00018ab445510
3. S-adenosyl-L-methionine + O-phosphoethanolamine => H+ + S-adenosyl-L-homocysteine + N-methylethanolamine phosphate (EC 2.1.1.103)
   enzyme: phosphoethanolamine N-methyltransferase, encoded by Zm00018ab048350, Zm00018ab152680, Zm00018ab153770, Zm00018ab161080, Zm00018ab230490, Zm00018ab232460, Zm00018ab308750, Zm00018ab358310, Zm00018ab363200, Zm00018ab378530, Zm00018ab385350, Zm00018ab438780
4. S-adenosyl-L-methionine + N-methylethanolamine phosphate => H+ + N-dimethylethanolamine phosphate + S-adenosyl-L-homocysteine (EC 2.1.1.103)
   no enzyme is linked to this step in the database
5. S-adenosyl-L-methionine + N-dimethylethanolamine phosphate => H+ + phosphocholine + S-adenosyl-L-homocysteine (EC 2.1.1.103)
   no enzyme is linked to this step in the database
6. phosphocholine + H2O => choline + phosphate (EC 3.1.3.75; location: periplasm (sensu Gram-negative Bacteria))
   enzyme: phosphoethanolamine/phosphocholine phosphatase, encoded by Zm00018ab249650

Genes (21): Zm00018ab028950, Zm00018ab102390, Zm00018ab160040, Zm00018ab215810, Zm00018ab307880, Zm00018ab329230, Zm00018ab353770, Zm00018ab445510, Zm00018ab048350, Zm00018ab152680, Zm00018ab153770, Zm00018ab161080, Zm00018ab230490, Zm00018ab232460, Zm00018ab308750, Zm00018ab358310, Zm00018ab363200, Zm00018ab378530, Zm00018ab385350, Zm00018ab438780, Zm00018ab249650

The pathway described above is: choline biosynthesis I

Identifier: PWY-3385
Pathway class: Choline Biosynthesis
Linked pathways: phosphocholine -> choline biosynthesis III; choline -> glycine betaine biosynthesis III (plants)
Evidence in the reference record: computational
References: PMID 7748903

Summary (from the reference record of this pathway):
General information: Choline is a fundamental metabolite in plants because of its contribution to the synthesis of the membrane phospholipid phosphatidylcholine, which accounts for 40 to 60% of lipids in non-plastid plant membranes [PMID 12215503]. Choline is also a precursor for the formation of glycine betaine (glycine betaine biosynthesis III (plants)) in certain plants such as spinach, where this osmoprotectant is accumulated and confers also tolerance to salinity, drought, and other environmental stresses. In addition choline has been recognized as an essential nutrient for humans [PMID 11481443]. The choline biosynthetic pathway enables plants to decouple choline synthesis from lipid metabolism (Kennedy pathway - diacylglycerol and triacylglycerol biosynthesis) and provides them with the metabolic flexibility to adapt to environmental conditions where large and variable amounts of choline are beneficial for survival [PMID 11461929]. Pathway information: The first step in choline biosynthesis is the direct decarboxylation of serine to ethanolamine [PMID 11461929], which is catalyzed by a serine decarboxylase unique to plants [PMID 14634155]. Ethanolamine is widely recognized as the entrance compound to choline biosynthesis. The synthesis of choline from ethanolamine may take place at three parallel pathways, where three consecutive N-methylation steps are carried out either on free bases, phospho-bases, or phosphatidyl-bases [PMID 11481443]. Although choline biosynthesis accommodates different pathways in plants, most of them share the enzymatic step forming phosphoethanolamine. The N-methylation, catalyzed by the phosphoethanolamine N-methyltransferase (PEAMT), is considered to be the committing step exerting a major control over flux throughout the pathway. It has been demonstrated that the PEAMT of spinach catalyzes all three N-methylations necessary to yield phosphocholine. The confirmed intermediates of this pathway have been determined as monomethyl- and dimethylphosphoethanolamine [PMID 10799484]. However, Weretilnyk and coworkers [PMID 12228655] argued that the N-methylation of those three steps may be exercised by two different enzymes as they found a different behavior of the enzyme(s) in response to different light settings. The pathway displayed (methylation pathway) represents the main biosynthetic route as found in the chenopods family. The N-methylation may also occur species-specific on the free-base level or the phosphatidyl-base level as shown for soybean, castor bean and barley. Consequently, it has been assumed that the reactions embedded in the nucleotide and methylation pathways may be two characteristics of one overall phosphoaminoalcohol pathway for the formation of phosphatidylcholine in plants. The further metabolic fate of phosphocholine is also species-specific. Phosphocholine can either be directly dephosphorylated to release choline as observed in spinach [PMID 12232019] or incorporated into phosphatidylcholine with the subsequent release of choline, as in tobacco [PMID 10806254]. It has also been suggested that the hydrolization of sinapine yielding sinapic acid and cholin (sinapate ester biosynthesis) may contribute to the content of free choline in plants. The biosynthesis of choline appears to be regulated by a feedback response of phosphocholine inhibiting its own synthesis by decreasing N-methyltransferase (PEAMT) activities involved in the pathway [PMID 10799484]. Pre-growth of carrot and soybean suspension cells as well as Lemna paucicostata in choline enriched culture medium caused a significant decrease of methylated derivatives of phosphoethanolamine. In contrast, the activity of PEAMT was considerably increased when plants were exposed to salt stress [PMID 10799484] [PMID 12232019], which is consistent with the high demand for choline as osmoprotectant precursor in such plants.
